Beta-carotene biosynthesis in Aspergillus vadensis CBS 113365

Class: Carotenoid biosynthesis. Proteins placed by automatic annotation (unreviewed entries).

Member: lycopene beta-cyclase (EC 5.5.1.19); 15-cis-phytoene synthase (EC 2.5.1.32). Genes: BO88DRAFT_445102 (A0A319B4V3), BO88DRAFT_451670 (A0A319BFY5)
  gamma-carotene = all-trans-beta-carotene [RHEA:32239]
  all-trans-lycopene = gamma-carotene [RHEA:32219]
  2 (2E,6E,10E)-geranylgeranyl diphosphate = 15-cis-phytoene + 2 diphosphate [RHEA:34475]
